Brassinosteroid biosynthesis in Glycine soja

Class: Plant hormone biosynthesis. Proteins placed by automatic annotation (unreviewed entries).

Member: 3-oxo-5alpha-steroid 4-dehydrogenase (NADP(+)) (EC 1.3.1.22). Genes: D0Y65_017850 (A0A445JWQ4)
  a 3-oxo-5alpha-steroid + NADP(+) = a 3-oxo-Delta(4)-steroid + NADPH + H(+) [RHEA:54384]
